# Protein export - Limnohabitans sp. 63ED37-2
KEGG pathway lih03060
Organism: Limnohabitans sp. 63ED37-2 (Prokaryotes > Bacteria > Betaproteobacteria > Limnohabitans)
The steps and any description are KEGG's general ones. This genome's genes are matched to them by orthology.
Class: Genetic Information Processing > Folding, sorting and degradation

Genes
  secY (L63ED372_03089): Protein translocase subunit SecY [K03076]
  secE (L63ED372_03114): Protein translocase subunit SecE [K03073]
  secG (L63ED372_01823): Protein-export membrane protein SecG [K03075]
  secD (L63ED372_00219): Protein translocase subunit SecD [K03072]
  secF (L63ED372_00218): Protein-export membrane protein SecF [K03074]
  L63ED372_00220: preprotein translocase subunit YajC [K03210]
  yidC (L63ED372_02704): Membrane protein insertase YidC [K03217]
  secA (L63ED372_02564): Protein translocase subunit SecA [K03070; EC 7.4.2.8]
  secB (L63ED372_02494): Protein-export protein SecB [K03071]
  ffh (L63ED372_02476): Signal recognition particle protein [K03106; EC 3.6.5.4]
  ftsY (L63ED372_02417): Signal recognition particle receptor FtsY [K03110]
  tatA (L63ED372_02578): Sec-independent protein translocase protein TatA [K03116]
  tatB (L63ED372_02577): Sec-independent protein translocase protein TatB [K03117]
  tatC (L63ED372_02576): Sec-independent protein translocase protein TatC [K03118]
  lepB (L63ED372_00823): Signal peptidase I [K03100; EC 3.4.21.89]
  lspA (L63ED372_02392): Lipoprotein signal peptidase [K03101; EC 3.4.23.36]
